ecModel (Yeast-Species-GEMs, ec_Lachancea_thermotolerans_GEM): Biosynthesis of unsaturated fatty acids
Organism: Lachancea thermotolerans
90 reactions and 10 genes.

1. acetyl-CoA C-acyltransferase (palmitoyl-CoA), EC 2.3.1.16
   3-oxooctadecanoyl-CoA + CoA => acetyl-CoA + palmitoyl-CoA  (peroxisome)
   Genes: C5DH19_LACTC

2. acyl-CoA oxidase (hexadecanoyl-CoA), EC 1.3.3.6
   oxygen + palmitoyl-CoA => hexadec-2-enoyl-CoA + hydrogen peroxide  (peroxisome)
   Genes: C5DLM7_LACTC

3. peroxisomal acyl-CoA thioesterase, EC 3.1.2.2
   H2O + palmitoyl-CoA => CoA + H+ + palmitate  (peroxisome)
   Genes: C5DCA5_LACTC

4. acetyl-CoA C-acyltransferase (tetracosanoyl-CoA), EC 2.3.1.16
   3-oxohexacosanoyl-CoA + CoA => acetyl-CoA + tetracosanoyl-CoA  (peroxisome)
   Genes: C5DH19_LACTC

5. acyl-CoA oxidase (tetracosanoyl-CoA), EC 1.3.3.6
   oxygen + tetracosanoyl-CoA => hydrogen peroxide + trans-tetracos-2-enoyl-CoA  (peroxisome)
   Genes: C5DLM7_LACTC

6. acetyl-CoA C-acyltransferase (myristoyl-CoA), EC 2.3.1.16
   3-oxopalmitoyl-CoA + CoA => acetyl-CoA + myristoyl-CoA  (peroxisome)
   Genes: C5DH19_LACTC

7. acyl-CoA oxidase (tetradecanoyl-CoA), EC 1.3.3.6
   myristoyl-CoA + oxygen => hydrogen peroxide + trans-tetradec-2-enoyl-CoA  (peroxisome)
   Genes: C5DLM7_LACTC

8. peroxisomal acyl-CoA thioesterase, EC 3.1.2.2
   H2O + myristoyl-CoA => CoA + H+ + myristate  (peroxisome)
   Genes: C5DCA5_LACTC

9. acetyl-CoA C-acyltransferase (lauroyl-CoA), EC 2.3.1.16
   3-oxotetradecanoyl-CoA + CoA => acetyl-CoA + lauroyl-CoA  (peroxisome)
   Genes: C5DH19_LACTC

10. acyl-CoA oxidase (dodecanoyl-CoA), EC 1.3.3.6
   lauroyl-CoA + oxygen => hydrogen peroxide + trans-dodec-2-enoyl-CoA  (peroxisome)
   Genes: C5DLM7_LACTC

11. peroxisomal acyl-CoA thioesterase, EC 3.1.2.2
   H2O + lauroyl-CoA => CoA + H+ + laurate  (peroxisome)
   Genes: C5DCA5_LACTC

12. acetyl-CoA C-acyltransferase (octanoyl-CoA), EC 2.3.1.16
   3-oxodecanoyl-CoA + CoA => acetyl-CoA + octanoyl-CoA  (peroxisome)
   Genes: C5DH19_LACTC

13. peroxisomal acyl-CoA thioesterase, EC 3.1.2.2
   H2O + octanoyl-CoA => CoA + H+ + octanoate  (peroxisome)
   Genes: C5DCA5_LACTC

14. acyl-CoA oxidase (octanoyl-CoA), EC 1.3.3.6
   octanoyl-CoA + oxygen => hydrogen peroxide + trans-oct-2-enoyl-CoA  (peroxisome)
   Genes: C5DLM7_LACTC

15. acetyl-CoA C-acyltransferase (decanoyl-CoA), EC 2.3.1.16
   3-oxolauroyl-CoA + CoA => acetyl-CoA + decanoyl-CoA  (peroxisome)
   Genes: C5DH19_LACTC

16. acyl-CoA oxidase (decanoyl-CoA), EC 1.3.3.6
   decanoyl-CoA + oxygen => hydrogen peroxide + trans-dec-2-enoyl-CoA  (peroxisome)
   Genes: C5DLM7_LACTC

17. peroxisomal acyl-CoA thioesterase, EC 3.1.2.2
   decanoyl-CoA + H2O => CoA + decanoate + H+  (peroxisome)
   Genes: C5DCA5_LACTC

18. acyl-CoA oxidase (hexacosanoyl-CoA), EC 1.3.3.6
   hexacosanoyl-CoA + oxygen => hydrogen peroxide + trans-hexacos-2-enoyl-CoA  (peroxisome)
   Genes: C5DLM7_LACTC

19. 3-oxoacyl-ACP reductase (3-hydroxybutanoyl-ACP), EC 1.1.1.100
   H+ + NADPH + acetoacetyl-ACP => NADP(+) + 3-hydroxybutanoyl-ACP  (mitochondrion)
   Genes: C5DGU8_LACTC

20. 3-oxoacyl-ACP reductase (3-hydroxyhexanoyl-ACP), EC 1.1.1.100
   H+ + NADPH + 3-oxo-hexanoyl-ACP => NADP(+) + 3-hydroxyhexanoyl-ACP  (mitochondrion)
   Genes: C5DGU8_LACTC

21. 3-oxoacyl-ACP reductase (3-hydroxyoctanoyl-ACP), EC 1.1.1.100
   H+ + NADPH + 3-oxo-octanoyl-ACP => NADP(+) + 3-hydroxyoctanoyl-ACP  (mitochondrion)
   Genes: C5DGU8_LACTC

22. peroxisomal acyl-CoA thioesterase (16:1), EC 3.1.2.2
   H2O + palmitoleoyl-CoA(4-) => CoA + H+ + palmitoleate  (peroxisome)
   Genes: C5DCA5_LACTC

23. peroxisomal acyl-CoA thioesterase (18:1), EC 3.1.2.2
   H2O + oleoyl-CoA => CoA + H+ + oleate  (peroxisome)
   Genes: C5DCA5_LACTC

24. acyl-CoA oxidase (palmitoleoyl-CoA), EC 1.3.3.6
   oxygen + palmitoleoyl-CoA(4-) => hydrogen peroxide + trans-2,cis-9-hexadecadienoyl-CoA  (peroxisome)
   Genes: C5DLM7_LACTC

25. acyl-CoA oxidase (oleoyl-CoA), EC 1.3.3.6
   oleoyl-CoA + oxygen => hydrogen peroxide + trans-2,cis-9-octadecadienoyl-CoA  (peroxisome)
   Genes: C5DLM7_LACTC

26. acetyl-CoA C-acyltransferase (acetyl-CoA), EC 2.3.1.16
   CoA + acetoacetyl-CoA => 2 acetyl-CoA  (peroxisome)
   Genes: C5DH19_LACTC

27. acetyl-CoA C-acyltransferase (butanoyl-CoA), EC 2.3.1.16
   CoA + 3-oxohexanoyl-CoA => acetyl-CoA + butanoyl-CoA  (peroxisome)
   Genes: C5DH19_LACTC

28. peroxisomal acyl-CoA thioesterase (4:0), EC 3.1.2.2
   H2O + butanoyl-CoA => CoA + H+ + butyrate  (peroxisome)
   Genes: C5DCA5_LACTC

29. acyl-CoA oxidase (butanoyl-CoA), EC 1.3.3.6
   oxygen + butanoyl-CoA => hydrogen peroxide + but-2-enoyl-CoA  (peroxisome)
   Genes: C5DLM7_LACTC

30. acetyl-CoA C-acyltransferase (hexanoyl-CoA), EC 2.3.1.16
   CoA + 3-oxooctanoyl-CoA => acetyl-CoA + hexanoyl-CoA  (peroxisome)
   Genes: C5DH19_LACTC

31. peroxisomal acyl-CoA thioesterase (6:0), EC 3.1.2.2
   H2O + hexanoyl-CoA => CoA + H+ + hexanoate  (peroxisome)
   Genes: C5DCA5_LACTC

32. acyl-CoA oxidase (hexanoyl-CoA), EC 1.3.3.6
   oxygen + hexanoyl-CoA => hydrogen peroxide + trans-hex-2-enoyl-CoA  (peroxisome)
   Genes: C5DLM7_LACTC

33. acetyl-CoA C-acyltransferase (stearoyl-CoA), EC 2.3.1.16
   CoA + 3-oxoicosanoyl-CoA => acetyl-CoA + stearoyl-CoA  (peroxisome)
   Genes: C5DH19_LACTC

34. acyl-CoA oxidase (octadecanoyl-CoA), EC 1.3.3.6
   oxygen + stearoyl-CoA => hydrogen peroxide + trans-octadec-2-enoyl-CoA  (peroxisome)
   Genes: C5DLM7_LACTC

35. peroxisomal acyl-CoA thioesterase, EC 3.1.2.2
   H2O + stearoyl-CoA => CoA + H+ + stearate  (peroxisome)
   Genes: C5DCA5_LACTC

36. acetyl-CoA C-acyltransferase (icosanoyl-CoA), EC 2.3.1.16
   CoA + 3-oxodocosanoyl-CoA => acetyl-CoA + icosanoyl-CoA  (peroxisome)
   Genes: C5DH19_LACTC

37. acyl-CoA oxidase (icosanoyl-CoA), EC 1.3.3.6
   oxygen + icosanoyl-CoA => hydrogen peroxide + trans-icos-2-enoyl-CoA  (peroxisome)
   Genes: C5DLM7_LACTC

38. acetyl-CoA C-acyltransferase (docosanoyl-CoA), EC 2.3.1.16
   CoA + 3-oxotetracosanoyl-CoA => acetyl-CoA + docosanoyl-CoA  (peroxisome)
   Genes: C5DH19_LACTC

39. acyl-CoA oxidase (docosanoyl-CoA), EC 1.3.3.6
   oxygen + docosanoyl-CoA => hydrogen peroxide + trans-docos-2-enoyl-CoA  (peroxisome)
   Genes: C5DLM7_LACTC

40. acetyl-CoA C-acyltransferase (cis-tetradec-7-enoyl-CoA), EC 2.3.1.16
   CoA + 3-oxo-cis-hexadec-9-enoyl-CoA => acetyl-CoA + cis-tetradec-7-enoyl-CoA  (peroxisome)
   Genes: C5DH19_LACTC

41. acyl-CoA oxidase (cis-tetradec-7-enoyl-CoA), EC 1.3.3.6
   oxygen + cis-tetradec-7-enoyl-CoA => hydrogen peroxide + trans-2,cis-7-tetradecadienoyl-CoA  (peroxisome)
   Genes: C5DLM7_LACTC

42. acetyl-CoA C-acyltransferase (cis-dodec-5-enoyl-CoA), EC 2.3.1.16
   CoA + 3-oxo-cis-tetradec-7-enoyl-CoA => acetyl-CoA + cis-dodec-5-enoyl-CoA  (peroxisome)
   Genes: C5DH19_LACTC

43. acyl-CoA oxidase (cis-dodec-5-enoyl-CoA), EC 1.3.3.6
   oxygen + cis-dodec-5-enoyl-CoA => hydrogen peroxide + trans-2,cis-5-dodecadienoyl-CoA  (peroxisome)
   Genes: C5DLM7_LACTC

44. acetyl-CoA C-acyltransferase (cis-dec-3-enoyl-CoA), EC 2.3.1.16
   CoA + 3-oxo-cis-dodec-5-enoyl-CoA => acetyl-CoA + cis-dec-3-enoyl-CoA  (peroxisome)
   Genes: C5DH19_LACTC

45. acetyl-CoA C-acyltransferase (cis-hexadec-7-enoyl-CoA), EC 2.3.1.16
   CoA + 3-oxo-cis-octadec-9-enoyl-CoA => acetyl-CoA + cis-hexadec-7-enoyl-CoA  (peroxisome)
   Genes: C5DH19_LACTC

46. acyl-CoA oxidase (cis-hexadec-7-enoyl-CoA), EC 1.3.3.6
   oxygen + cis-hexadec-7-enoyl-CoA => hydrogen peroxide + trans-2,cis-7-hexadecadienoyl-CoA  (peroxisome)
   Genes: C5DLM7_LACTC

47. acetyl-CoA C-acyltransferase (cis-tetradec-5-enoyl-CoA), EC 2.3.1.16
   CoA + 3-oxo-cis-hexadec-7-enoyl-CoA => acetyl-CoA + cis-tetradec-5-enoyl-CoA  (peroxisome)
   Genes: C5DH19_LACTC

48. acyl-CoA oxidase (cis-tetradec-5-enoyl-CoA), EC 1.3.3.6
   oxygen + cis-tetradec-5-enoyl-CoA => hydrogen peroxide + trans-2,cis-5-tetradecadienoyl-CoA  (peroxisome)
   Genes: C5DLM7_LACTC

49. acetyl-CoA C-acyltransferase (cis-dodec-3-enoyl-CoA), EC 2.3.1.16
   CoA + 3-oxo-cis-tetradec-5-enoyl-CoA => acetyl-CoA + cis-dodec-3-enoyl-CoA  (peroxisome)
   Genes: C5DH19_LACTC

50. B-ketoacyl-CoA reductase ((S)-3-hydroxytetradecanoyl-CoA) (No1)
   H+ [endoplasmic reticulum membrane] + 3-oxotetradecanoyl-CoA [endoplasmic reticulum membrane] + NADPH [endoplasmic reticulum membrane] + 2.3641e-06 prot_C5DIE6 [cytoplasm] => NADP(+) [endoplasmic reticulum membrane] + (S)-3-hydroxytetradecanoyl-CoA [endoplasmic reticulum membrane]
   Genes: C5DIE6_LACTC

51. B-hydroxyacyl-CoA dehydratase (trans-tetradec-2-enoyl-CoA) (No1)
   (S)-3-hydroxytetradecanoyl-CoA [endoplasmic reticulum membrane] + 1.382e-10 prot_C5DG93 [cytoplasm] => H2O [endoplasmic reticulum membrane] + trans-tetradec-2-enoyl-CoA [endoplasmic reticulum membrane]
   Genes: C5DG93_LACTC

52. trans-2-enoyl-CoA reductase (n-C14:0CoA), EC 1.3.1.93
   H+ + NADPH + trans-tetradec-2-enoyl-CoA => myristoyl-CoA + NADP(+)  (endoplasmic reticulum membrane)
   Genes: C5DIX6_LACTC

53. B-hydroxyacyl-CoA dehydratase (trans-tetradec-2-enoyl-CoA) (reversible) (No1)
   H2O [endoplasmic reticulum membrane] + trans-tetradec-2-enoyl-CoA [endoplasmic reticulum membrane] + 1.382e-10 prot_C5DG93 [cytoplasm] => (S)-3-hydroxytetradecanoyl-CoA [endoplasmic reticulum membrane]
   Genes: C5DG93_LACTC

54. B-ketoacyl-CoA reductase ((S)-3-hydroxypalmitoyl-CoA) (No1)
   H+ [endoplasmic reticulum membrane] + 3-oxopalmitoyl-CoA [endoplasmic reticulum membrane] + NADPH [endoplasmic reticulum membrane] + 2.3641e-06 prot_C5DIE6 [cytoplasm] => NADP(+) [endoplasmic reticulum membrane] + (S)-3-hydroxypalmitoyl-CoA [endoplasmic reticulum membrane]
   Genes: C5DIE6_LACTC

55. B-hydroxyacyl-CoA dehydratase (trans-hexadec-2-enoyl-CoA) (No1)
   (S)-3-hydroxypalmitoyl-CoA [endoplasmic reticulum membrane] + 1.382e-10 prot_C5DG93 [cytoplasm] => H2O [endoplasmic reticulum membrane] + trans-hexadec-2-enoyl-CoA [endoplasmic reticulum membrane]
   Genes: C5DG93_LACTC

56. trans-2-enoyl-CoA reductase (n-C16:0CoA), EC 1.3.1.93
   H+ + NADPH + trans-hexadec-2-enoyl-CoA => palmitoyl-CoA + NADP(+)  (endoplasmic reticulum membrane)
   Genes: C5DIX6_LACTC

57. elongase II (3-oxooctadecanoyl-CoA) (No1)
   malonyl-CoA [endoplasmic reticulum membrane] + H+ [endoplasmic reticulum membrane] + palmitoyl-CoA [endoplasmic reticulum membrane] + 3.8052e-05 prot_C5DKD4 [cytoplasm] => CO2 [endoplasmic reticulum membrane] + CoA [endoplasmic reticulum membrane] + 3-oxooctadecanoyl-CoA [endoplasmic reticulum membrane]
   Genes: C5DKD4_LACTC

58. B-ketoacyl-CoA reductase (3-hydroxyoctadecanoyl-CoA) (No1)
   H+ [endoplasmic reticulum membrane] + 3-oxooctadecanoyl-CoA [endoplasmic reticulum membrane] + NADPH [endoplasmic reticulum membrane] + 2.3641e-06 prot_C5DIE6 [cytoplasm] => NADP(+) [endoplasmic reticulum membrane] + 3-hydroxyoctadecanoyl-CoA [endoplasmic reticulum membrane]
   Genes: C5DIE6_LACTC

59. B-hydroxyacyl-CoA dehydratase (trans-octadec-2-enoyl-CoA) (No1)
   3-hydroxyoctadecanoyl-CoA [endoplasmic reticulum membrane] + 1.382e-10 prot_C5DG93 [cytoplasm] => H2O [endoplasmic reticulum membrane] + trans-octadec-2-enoyl-CoA [endoplasmic reticulum membrane]
   Genes: C5DG93_LACTC

60. trans-2-enoyl-CoA reductase (n-C18:0CoA), EC 1.3.1.93
   H+ + NADPH + trans-octadec-2-enoyl-CoA => stearoyl-CoA + NADP(+)  (endoplasmic reticulum membrane)
   Genes: C5DIX6_LACTC

61. elongase II or III (3-oxoicosanoyl-CoA) (arm)
   malonyl-CoA + H+ + stearoyl-CoA => pmet_r_2157  (endoplasmic reticulum membrane)
   Genes: C5DKD4_LACTC or C5DFA8_LACTC

62. elongase II or III (3-oxoicosanoyl-CoA) (No1)
   3.8052e-05 prot_C5DKD4 [cytoplasm] + pmet_r_2157 [endoplasmic reticulum membrane] => CO2 [endoplasmic reticulum membrane] + CoA [endoplasmic reticulum membrane] + 3-oxoicosanoyl-CoA [endoplasmic reticulum membrane]
   Genes: C5DKD4_LACTC

63. B-ketoacyl-CoA reductase (3-hydroxyicosanoyl-CoA) (No1)
   H+ [endoplasmic reticulum membrane] + 3-oxoicosanoyl-CoA [endoplasmic reticulum membrane] + NADPH [endoplasmic reticulum membrane] + 2.3641e-06 prot_C5DIE6 [cytoplasm] => NADP(+) [endoplasmic reticulum membrane] + 3-hydroxyicosanoyl-CoA [endoplasmic reticulum membrane]
   Genes: C5DIE6_LACTC

64. B-hydroxyacyl-CoA dehydratase (trans-icos-2-enoyl-CoA) (No1)
   3-hydroxyicosanoyl-CoA [endoplasmic reticulum membrane] + 1.382e-10 prot_C5DG93 [cytoplasm] => H2O [endoplasmic reticulum membrane] + trans-icos-2-enoyl-CoA [endoplasmic reticulum membrane]
   Genes: C5DG93_LACTC

65. trans-2-enoyl-CoA reductase (n-C20:0CoA), EC 1.3.1.93
   H+ + NADPH + trans-icos-2-enoyl-CoA => icosanoyl-CoA + NADP(+)  (endoplasmic reticulum membrane)
   Genes: C5DIX6_LACTC

66. elongase II or III (3-oxodocosanoyl-CoA) (arm)
   malonyl-CoA + H+ + icosanoyl-CoA => pmet_r_2158  (endoplasmic reticulum membrane)
   Genes: C5DKD4_LACTC or C5DFA8_LACTC

67. elongase II or III (3-oxodocosanoyl-CoA) (No1)
   3.8052e-05 prot_C5DKD4 [cytoplasm] + pmet_r_2158 [endoplasmic reticulum membrane] => CO2 [endoplasmic reticulum membrane] + CoA [endoplasmic reticulum membrane] + 3-oxodocosanoyl-CoA [endoplasmic reticulum membrane]
   Genes: C5DKD4_LACTC

68. B-ketoacyl-CoA reductase (3-hydroxydocosanoyl-CoA) (No1)
   H+ [endoplasmic reticulum membrane] + 3-oxodocosanoyl-CoA [endoplasmic reticulum membrane] + NADPH [endoplasmic reticulum membrane] + 2.3641e-06 prot_C5DIE6 [cytoplasm] => NADP(+) [endoplasmic reticulum membrane] + 3-hydroxydocosanoyl-CoA [endoplasmic reticulum membrane]
   Genes: C5DIE6_LACTC

69. B-hydroxyacyl-CoA dehydratase (trans-docos-2-enoyl-CoA) (No1)
   3-hydroxydocosanoyl-CoA [endoplasmic reticulum membrane] + 1.382e-10 prot_C5DG93 [cytoplasm] => H2O [endoplasmic reticulum membrane] + trans-docos-2-enoyl-CoA [endoplasmic reticulum membrane]
   Genes: C5DG93_LACTC

70. trans-2-enoyl-CoA reductase (n-C22:0CoA), EC 1.3.1.93
   H+ + NADPH + trans-docos-2-enoyl-CoA => docosanoyl-CoA + NADP(+)  (endoplasmic reticulum membrane)
   Genes: C5DIX6_LACTC

71. elongase II or III (3-oxotetracosanoyl-CoA) (arm)
   malonyl-CoA + H+ + docosanoyl-CoA => pmet_r_2159  (endoplasmic reticulum membrane)
   Genes: C5DKD4_LACTC or C5DFA8_LACTC

72. elongase II or III (3-oxotetracosanoyl-CoA) (No1)
   3.8052e-05 prot_C5DKD4 [cytoplasm] + pmet_r_2159 [endoplasmic reticulum membrane] => CO2 [endoplasmic reticulum membrane] + CoA [endoplasmic reticulum membrane] + 3-oxotetracosanoyl-CoA [endoplasmic reticulum membrane]
   Genes: C5DKD4_LACTC

73. B-ketoacyl-CoA reductase (3-hydroxytetracosanoyl-CoA) (No1)
   H+ [endoplasmic reticulum membrane] + 3-oxotetracosanoyl-CoA [endoplasmic reticulum membrane] + NADPH [endoplasmic reticulum membrane] + 2.3641e-06 prot_C5DIE6 [cytoplasm] => NADP(+) [endoplasmic reticulum membrane] + 3-hydroxytetracosanoyl-CoA [endoplasmic reticulum membrane]
   Genes: C5DIE6_LACTC

74. B-hydroxyacyl-CoA dehydratase (trans-tetracos-2-enoyl-CoA) (No1)
   3-hydroxytetracosanoyl-CoA [endoplasmic reticulum membrane] + 1.382e-10 prot_C5DG93 [cytoplasm] => H2O [endoplasmic reticulum membrane] + trans-tetracos-2-enoyl-CoA [endoplasmic reticulum membrane]
   Genes: C5DG93_LACTC

75. trans-2-enoyl-CoA reductase (n-C24:0CoA), EC 1.3.1.93
   H+ + NADPH + trans-tetracos-2-enoyl-CoA => tetracosanoyl-CoA + NADP(+)  (endoplasmic reticulum membrane)
   Genes: C5DIX6_LACTC

76. elongase III (3-oxohexacosanoyl-CoA) (No1)
   malonyl-CoA [endoplasmic reticulum membrane] + H+ [endoplasmic reticulum membrane] + tetracosanoyl-CoA [endoplasmic reticulum membrane] + 3.8052e-05 prot_C5DFA8 [cytoplasm] => CO2 [endoplasmic reticulum membrane] + CoA [endoplasmic reticulum membrane] + 3-oxohexacosanoyl-CoA [endoplasmic reticulum membrane]
   Genes: C5DFA8_LACTC

77. B-ketoacyl-CoA reductase ((S)-3-hydroxyhexacosanoyl-CoA) (No1)
   H+ [endoplasmic reticulum membrane] + 3-oxohexacosanoyl-CoA [endoplasmic reticulum membrane] + NADPH [endoplasmic reticulum membrane] + 2.3641e-06 prot_C5DIE6 [cytoplasm] => NADP(+) [endoplasmic reticulum membrane] + (S)-3-hydroxyhexacosanoyl-CoA [endoplasmic reticulum membrane]
   Genes: C5DIE6_LACTC

78. B-hydroxyacyl-CoA dehydratase (trans-hexacos-2-enoyl-CoA) (No1)
   (S)-3-hydroxyhexacosanoyl-CoA [endoplasmic reticulum membrane] + 1.382e-10 prot_C5DG93 [cytoplasm] => H2O [endoplasmic reticulum membrane] + trans-hexacos-2-enoyl-CoA [endoplasmic reticulum membrane]
   Genes: C5DG93_LACTC

79. trans-2-enoyl-CoA reductase (n-C26:0CoA), EC 1.3.1.93
   H+ + NADPH + trans-hexacos-2-enoyl-CoA => NADP(+) + hexacosanoyl-CoA  (endoplasmic reticulum membrane)
   Genes: C5DIX6_LACTC

80. B-hydroxyacyl-CoA dehydratase (trans-hexacos-2-enoyl-CoA) (reversible) (No1)
   H2O [endoplasmic reticulum membrane] + trans-hexacos-2-enoyl-CoA [endoplasmic reticulum membrane] + 1.382e-10 prot_C5DG93 [cytoplasm] => (S)-3-hydroxyhexacosanoyl-CoA [endoplasmic reticulum membrane]
   Genes: C5DG93_LACTC

81. B-hydroxyacyl-CoA dehydratase (trans-tetracos-2-enoyl-CoA) (reversible) (No1)
   H2O [endoplasmic reticulum membrane] + trans-tetracos-2-enoyl-CoA [endoplasmic reticulum membrane] + 1.382e-10 prot_C5DG93 [cytoplasm] => 3-hydroxytetracosanoyl-CoA [endoplasmic reticulum membrane]
   Genes: C5DG93_LACTC

82. elongase II or III (3-oxotetracosanoyl-CoA) (No2)
   3.8052e-05 prot_C5DFA8 [cytoplasm] + pmet_r_2159 [endoplasmic reticulum membrane] => CO2 [endoplasmic reticulum membrane] + CoA [endoplasmic reticulum membrane] + 3-oxotetracosanoyl-CoA [endoplasmic reticulum membrane]
   Genes: C5DFA8_LACTC

83. B-hydroxyacyl-CoA dehydratase (trans-docos-2-enoyl-CoA) (reversible) (No1)
   H2O [endoplasmic reticulum membrane] + trans-docos-2-enoyl-CoA [endoplasmic reticulum membrane] + 1.382e-10 prot_C5DG93 [cytoplasm] => 3-hydroxydocosanoyl-CoA [endoplasmic reticulum membrane]
   Genes: C5DG93_LACTC

84. elongase II or III (3-oxodocosanoyl-CoA) (No2)
   3.8052e-05 prot_C5DFA8 [cytoplasm] + pmet_r_2158 [endoplasmic reticulum membrane] => CO2 [endoplasmic reticulum membrane] + CoA [endoplasmic reticulum membrane] + 3-oxodocosanoyl-CoA [endoplasmic reticulum membrane]
   Genes: C5DFA8_LACTC

85. B-hydroxyacyl-CoA dehydratase (trans-icos-2-enoyl-CoA) (reversible) (No1)
   H2O [endoplasmic reticulum membrane] + trans-icos-2-enoyl-CoA [endoplasmic reticulum membrane] + 1.382e-10 prot_C5DG93 [cytoplasm] => 3-hydroxyicosanoyl-CoA [endoplasmic reticulum membrane]
   Genes: C5DG93_LACTC

86. elongase II or III (3-oxoicosanoyl-CoA) (No2)
   pmet_r_2157 [endoplasmic reticulum membrane] + 3.8052e-05 prot_C5DFA8 [cytoplasm] => CO2 [endoplasmic reticulum membrane] + CoA [endoplasmic reticulum membrane] + 3-oxoicosanoyl-CoA [endoplasmic reticulum membrane]
   Genes: C5DFA8_LACTC

87. stearoyl-CoA desaturase (n-C18:0CoA -> n-C18:1CoA), ER membrane (No1)
   H+ [endoplasmic reticulum membrane] + stearoyl-CoA [endoplasmic reticulum membrane] + oxygen [endoplasmic reticulum membrane] + NADH [endoplasmic reticulum membrane] + 0.00079365 prot_C5E2Q2 [cytoplasm] => 2 H2O [endoplasmic reticulum membrane] + NAD [endoplasmic reticulum membrane] + oleoyl-CoA [endoplasmic reticulum membrane]
   Genes: C5E2Q2_LACTC

88. B-hydroxyacyl-CoA dehydratase (trans-octadec-2-enoyl-CoA) (reversible) (No1)
   H2O [endoplasmic reticulum membrane] + trans-octadec-2-enoyl-CoA [endoplasmic reticulum membrane] + 1.382e-10 prot_C5DG93 [cytoplasm] => 3-hydroxyoctadecanoyl-CoA [endoplasmic reticulum membrane]
   Genes: C5DG93_LACTC

89. palmitoyl-CoA desaturase (n-C16:0CoA -> n-C16:1CoA), ER membrane (No1)
   H+ [endoplasmic reticulum membrane] + palmitoyl-CoA [endoplasmic reticulum membrane] + oxygen [endoplasmic reticulum membrane] + NADH [endoplasmic reticulum membrane] + 0.00055556 prot_C5E2Q2 [cytoplasm] => 2 H2O [endoplasmic reticulum membrane] + palmitoleoyl-CoA(4-) [endoplasmic reticulum membrane] + NAD [endoplasmic reticulum membrane]
   Genes: C5E2Q2_LACTC

90. B-hydroxyacyl-CoA dehydratase (trans-hexadec-2-enoyl-CoA) (reversible) (No1)
   H2O [endoplasmic reticulum membrane] + trans-hexadec-2-enoyl-CoA [endoplasmic reticulum membrane] + 1.382e-10 prot_C5DG93 [cytoplasm] => (S)-3-hydroxypalmitoyl-CoA [endoplasmic reticulum membrane]
   Genes: C5DG93_LACTC